Fatty acid biosynthesis in Grosmannia clavigera kw1407

Class: Lipid metabolism. Proteins placed by automatic annotation (unreviewed entries).

Member: very-long-chain (3R)-3-hydroxyacyl-CoA dehydratase (EC 4.2.1.134). Genes: CMQ_4671 (F0XUA2)
  a very-long-chain (3R)-3-hydroxyacyl-CoA = a very-long-chain (2E)-enoyl-CoA + H2O [RHEA:45812]
Member: very-long-chain 3-oxoacyl-CoA reductase (EC 1.1.1.330). Genes: CMQ_5872 (F0XIN5)
  a very-long-chain (3R)-3-hydroxyacyl-CoA + NADP(+) = a very-long-chain 3-oxoacyl-CoA + NADPH + H(+) [RHEA:48680]
